EMBL GEMs Nautella italica CECT 7645: Pentose phosphate pathway
Organism: Nautella italica CECT 7645
13 reactions and 13 genes.
The model file names no subsystems; reactions are grouped by the subsystem or pathway that their identifiers have in BiGG, VMH, KEGG or MetaCyc, so a group may be only a fragment of its pathway.

1. Glucose 6-phosphate dehydrogenase, EC 1.1.1.49
   D-Glucose 6-phosphate + Nicotinamide adenine dinucleotide phosphate ⇌ 6-phospho-D-glucono-1,5-lactone + H+ + Nicotinamide adenine dinucleotide phosphate - reduced  (cytosol)
   Genes: WP_008561947.1 or WP_050686357.1

2. 6-phosphogluconolactonase, EC 3.1.1.31
   6-phospho-D-glucono-1,5-lactone + H2O → 6-Phospho-D-gluconate + H+  (cytosol)
   Genes: WP_008561220.1

3. 6-phosphogluconate dehydratase, EC 4.2.1.12
   6-Phospho-D-gluconate → 2-Dehydro-3-deoxy-D-gluconate 6-phosphate + H2O  (cytosol)
   Genes: WP_050687654.1

4. 2-dehydro-3-deoxy-phosphogluconate aldolase, EC 4.1.2.55
   2-Dehydro-3-deoxy-D-gluconate 6-phosphate → Glyceraldehyde 3-phosphate + Pyruvate  (cytosol)
   Genes: WP_050687652.1

5. Transaldolase, EC 2.2.1.2
   Glyceraldehyde 3-phosphate + Sedoheptulose 7-phosphate ⇌ D-Erythrose 4-phosphate + D-Fructose 6-phosphate  (cytosol)
   Genes: WP_008560163.1

6. Sedoheptulose 1,7-bisphosphate D-glyceraldehyde-3-phosphate-lyase, EC 4.1.2.13
   Sedoheptulose 1,7-bisphosphate ⇌ Dihydroxyacetone phosphate + D-Erythrose 4-phosphate  (cytosol)
   Genes: WP_008562356.1 or WP_050687748.1

7. Transketolase, EC 2.2.1.1
   D-Erythrose 4-phosphate + D-Xylulose 5-phosphate ⇌ D-Fructose 6-phosphate + Glyceraldehyde 3-phosphate  (cytosol)
   Genes: WP_008562829.1

8. Transketolase, EC 2.2.1.1
   Alpha-D-Ribose 5-phosphate + D-Xylulose 5-phosphate ⇌ Glyceraldehyde 3-phosphate + Sedoheptulose 7-phosphate  (cytosol)
   Genes: WP_008562829.1

9. Phosphofructokinase (s7p), EC 2.7.1.11
   ATP + Sedoheptulose 7-phosphate → ADP + H+ + Sedoheptulose 1,7-bisphosphate  (cytosol)

10. Glucose 6 phosphate isomerase, EC 5.3.1.9
   D-Glucose 6-phosphate ⇌ Beta D glucose 6 phosphate  (cytosol)
   Genes: WP_008559866.1

11. Beta-D-Glucose-6-phosphate NADP+ 1-oxoreductase, EC 1.1.1.49
   Nicotinamide adenine dinucleotide phosphate + Beta D glucose 6 phosphate → 6-phospho-D-glucono-1,5-lactone + H+ + Nicotinamide adenine dinucleotide phosphate - reduced  (cytosol)
   Genes: WP_050686357.1

12. Ribose-5-phosphate isomerase, EC 5.3.1.6
   Alpha-D-Ribose 5-phosphate ⇌ D-Ribulose 5-phosphate  (cytosol)
   Genes: rpiB [WP_008559012_1] or rpiA [WP_008560702_1]

13. Ribulose 5-phosphate 3-epimerase, EC 5.1.3.1
   D-Ribulose 5-phosphate ⇌ D-Xylulose 5-phosphate  (cytosol)
   Genes: rpe [WP_008560343_1]